Vesicle trafficking > post-Golgi trafficking > target membrane fusion > membrane fusion complexes > R-type SNARE longin components > VAMP7-group component
Physcomitrium patens, MapMan bin assignment (PLAZA 5.0)

Identifier: 22.3.5.1.5.1
Parent bin: Vesicle trafficking > post-Golgi trafficking > target membrane fusion > membrane fusion complexes > R-type SNARE longin components

Genes assigned to this bin (10):
- LOC112290001 (vesicle-associated membrane protein 722)
- LOC112281214 (vesicle-associated membrane protein 714)
- LOC112273489 (phytolongin Phyl2.1)
- LOC112286158 (phytolongin Phyl1.2)
- LOC112290876 (vesicle-associated membrane protein 714)
- LOC112295505 (vesicle-associated membrane protein 721)
- LOC112294852 (vesicle-associated membrane protein 722)
- LOC112277712 (vesicle-associated membrane protein 714)
- LOC112291720 (putative vesicle-associated membrane protein 726)
- LOC112281458 (vesicle-associated membrane protein 722)
